# Valine, leucine and isoleucine biosynthesis - Actinia tenebrosa (Australian red waratah sea anemone)
KEGG pathway aten00290
Organism: Actinia tenebrosa (Australian red waratah sea anemone) (Eukaryotes > Animals > other Eumetazoa > Cnidarians)
Projected from a reference pathway through KEGG orthologs, so not all of it need apply to this organism.
Class: Metabolism > Amino acid metabolism

Isoleucine biosynthesis, threonine => 2-oxobutanoate => isoleucine (module M00570, partly present):
Step 1: L-Threonine => 2-Oxobutanoate. L-Threonine <=> 2-Oxobutanoate + Ammonia (R00996, EC 4.3.1.19). Catalysed by threonine dehydratase: 116287951, 116298014, 116301684; L-serine/L-threonine ammonia-lyase: 116308047.
Step 2: 2-Oxobutanoate => (S)-2-Aceto-2-hydroxybutanoate. Reaction R08648. No gene is listed for this step.
Step 3: (S)-2-Aceto-2-hydroxybutanoate <=> (R)-3-Hydroxy-3-methyl-2-oxopentanoate. Reaction R05069. No gene is listed for this step.
Step 4: (R)-3-Hydroxy-3-methyl-2-oxopentanoate <=> (R)-2,3-Dihydroxy-3-methylpentanoate. Reaction R05068. No gene is listed for this step.
Step 5: (R)-2,3-Dihydroxy-3-methylpentanoate => (S)-3-Methyl-2-oxopentanoic acid. (R)-2,3-Dihydroxy-3-methylpentanoate <=> (S)-3-Methyl-2-oxopentanoic acid + H2O (R05070, EC 4.2.1.9). Catalysed by dihydroxy-acid dehydratase: 116304635.
Step 6: (S)-3-Methyl-2-oxopentanoic acid => L-Isoleucine. L-Isoleucine + 2-Oxoglutarate <=> (S)-3-Methyl-2-oxopentanoic acid + L-Glutamate (R02199, EC 2.6.1.42). Catalysed by branched-chain amino acid aminotransferase: 116306378.

Further reactions:
  (R)-2,3-Dihydroxy-3-methylbutanoate => 3-Methyl-2-oxobutanoic acid. (R)-2,3-Dihydroxy-3-methylbutanoate <=> 3-Methyl-2-oxobutanoic acid + H2O (R04441, EC 4.2.1.9). Catalysed by dihydroxy-acid dehydratase: 116304635.
  3-Methyl-2-oxobutanoic acid => L-Valine. L-Valine + 2-Oxoglutarate <=> 3-Methyl-2-oxobutanoic acid + L-Glutamate (R01214, EC 2.6.1.42). Catalysed by branched-chain amino acid aminotransferase: 116306378.
  L-Leucine <=> 4-Methyl-2-oxopentanoate. L-Leucine + 2-Oxoglutarate <=> 4-Methyl-2-oxopentanoate + L-Glutamate (R01090, EC 2.6.1.42). Catalysed by branched-chain amino acid aminotransferase: 116306378.
